A KEGG organism pathway
Organism: Plesiomonas shigelloides (Prokaryotes > Bacteria > Enterobacteria > Plesiomonas)
Genes are placed on KEGG's reference pathway by orthology. The organism may not use every step.
Only part of this genome's gene assignments is listed here.

## Reaction sequence 1
Step 1: 5-Phospho-alpha-D-ribose 1-diphosphate <=> 1-(5-Phospho-D-ribosyl)-ATP. 1-(5-Phospho-D-ribosyl)-ATP + Diphosphate <=> ATP + 5-Phospho-alpha-D-ribose 1-diphosphate (R01071, EC 2.4.2.17). Catalysed by ATP phosphoribosyltransferase: hisG (SAMEA2665130_2138).
Step 2: 1-(5-Phospho-D-ribosyl)-ATP => Phosphoribosyl-AMP. 1-(5-Phospho-D-ribosyl)-ATP + H2O <=> Phosphoribosyl-AMP + Diphosphate (R04035, EC 3.6.1.31). Catalysed by phosphoribosyl-AMP cyclohydrolase / phosphoribosyl-ATP pyrophosphohydrolase: hisE (SAMEA2665130_2145).
Step 3: Phosphoribosyl-AMP => 5-(5-Phospho-D-ribosylaminoformimino)-1-(5-phosphoribosyl)-imidazole-4-carboxamide. Phosphoribosyl-AMP + H2O <=> 5-(5-Phospho-D-ribosylaminoformimino)-1-(5-phosphoribosyl)-imidazole-4-carboxamide (R04037, EC 3.5.4.19). Catalysed by phosphoribosyl-AMP cyclohydrolase / phosphoribosyl-ATP pyrophosphohydrolase: hisE.
Step 4: 5-(5-Phospho-D-ribosylaminoformimino)-1-(5-phosphoribosyl)-imidazole-4-carboxamide <=> N-(5'-Phospho-D-1'-ribulosylformimino)-5-amino-1-(5''-phospho-D-ribosyl)-4-imidazolecarboxamide (R04640, EC 5.3.1.16). Catalysed by phosphoribosylformimino-5-aminoimidazole carboxamide ribotide isomerase: hisA (SAMEA2665130_2143).
Step 5: N-(5'-Phospho-D-1'-ribulosylformimino)-5-amino-1-(5''-phospho-D-ribosyl)-4-imidazolecarboxamide => D-erythro-1-(Imidazol-4-yl)glycerol 3-phosphate. N-(5'-Phospho-D-1'-ribulosylformimino)-5-amino-1-(5''-phospho-D-ribosyl)-4-imidazolecarboxamide + L-Glutamine <=> D-erythro-1-(Imidazol-4-yl)glycerol 3-phosphate + 1-(5'-Phosphoribosyl)-5-amino-4-imidazolecarboxamide + L-Glutamate (R04558, EC 4.3.2.10). Catalysed by imidazole glycerol-phosphate synthase subunit HisF: hisF (SAMEA2665130_2144); imidazole glycerol-phosphate synthase subunit HisH: hisH (SAMEA2665130_2142).
Step 6: D-erythro-1-(Imidazol-4-yl)glycerol 3-phosphate => 3-(Imidazol-4-yl)-2-oxopropyl phosphate. D-erythro-1-(Imidazol-4-yl)glycerol 3-phosphate <=> 3-(Imidazol-4-yl)-2-oxopropyl phosphate + H2O (R03457, EC 4.2.1.19). Catalysed by imidazoleglycerol-phosphate dehydratase / histidinol-phosphatase: hisB (SAMEA2665130_2141).
Step 7: 3-(Imidazol-4-yl)-2-oxopropyl phosphate <=> L-Histidinol phosphate. L-Histidinol phosphate + 2-Oxoglutarate <=> 3-(Imidazol-4-yl)-2-oxopropyl phosphate + L-Glutamate (R03243, EC 2.6.1.9). Catalysed by histidinol-phosphate aminotransferase: hisC2 (SAMEA2665130_1986), hisC (SAMEA2665130_2140).
Step 8: L-Histidinol phosphate => L-Histidinol. L-Histidinol phosphate + H2O <=> L-Histidinol + Orthophosphate (R03013, EC 3.1.3.15). Catalysed by imidazoleglycerol-phosphate dehydratase / histidinol-phosphatase: hisB; histidinol-phosphatase: serB_2 (SAMEA2665130_1073).
Step 9: L-Histidinol => L-Histidinal. L-Histidinol + NAD+ <=> L-Histidinal + NADH + H+ (R03012, EC 1.1.1.23). Catalysed by histidinol dehydrogenase: hisD (SAMEA2665130_2139).
Step 10: L-Histidinal => L-Histidine. L-Histidinal + H2O + NAD+ <=> L-Histidine + NADH + H+ (R01163, EC 1.1.1.23). Catalysed by histidinol dehydrogenase: hisD.

## Further reactions
* L-Glutamate + L-Cysteine => gamma-L-Glutamyl-L-cysteine. ATP + L-Glutamate + L-Cysteine <=> ADP + Orthophosphate + gamma-L-Glutamyl-L-cysteine (R00894, EC 6.3.2.2). Catalysed by glutamate---cysteine ligase: gshA (SAMEA2665130_2321).
* L-Histidine => Histamine. L-Histidine <=> Histamine + CO2 (R01167, EC 4.1.1.22). Catalysed by histidine decarboxylase: hdc_1 (SAMEA2665130_1235), hdc_2 (SAMEA2665130_2542).

Name of this pathway: Histidine metabolism - Plesiomonas shigelloides
KEGG pathway pshi00340
Class: Metabolism > Amino acid metabolism

## Modules complete in this genome
* Histidine biosynthesis, PRPP => histidine (M00026)
